Glycerophospholipid metabolism in Methanocaldococcus bathoardescens

Class: Membrane lipid metabolism. Proteins placed by automatic annotation (unreviewed entries).

Member: geranylgeranylglycerol-phosphate geranylgeranyltransferase (EC 2.5.1.42). Genes: JH146_0231 (A0A076LE70)
  sn-3-O-(geranylgeranyl)glycerol 1-phosphate + (2E,6E,10E)-geranylgeranyl diphosphate = 2,3-bis-O-(geranylgeranyl)-sn-glycerol 1-phosphate + diphosphate [RHEA:18109]
Member: sn-glycerol-1-phosphate dehydrogenase (EC 1.1.1.261). Genes: egsA (JH146_1186, A0A076LHV3)
  sn-glycerol 1-phosphate + NADP(+) = dihydroxyacetone phosphate + NADPH + H(+) [RHEA:21416]
  sn-glycerol 1-phosphate + NAD(+) = dihydroxyacetone phosphate + NADH + H(+) [RHEA:21412]
Member: phosphoglycerol geranylgeranyltransferase (EC 2.5.1.41). Genes: JH146_0475 (A0A076LAD0)
  sn-glycerol 1-phosphate + (2E,6E,10E)-geranylgeranyl diphosphate = sn-3-O-(geranylgeranyl)glycerol 1-phosphate + diphosphate [RHEA:23404]
Member: CDP-2,3-bis-(O-geranylgeranyl)-sn-glycerol synthase (EC 2.7.7.67). Genes: carS (JH146_0423, A0A076LFN9)
  2,3-bis-O-(geranylgeranyl)-sn-glycerol 1-phosphate + CTP + H(+) = CDP-2,3-bis-O-(geranylgeranyl)-sn-glycerol + diphosphate [RHEA:25690]
Member. Genes: JH146_0202 (A0A076LF69)
  a 2,3-bis-O-phytanyl-sn-glycerol 1-phospholipid + 8 A = a 2,3-bis-O-(geranylgeranyl)-sn-glycerol 1-phospholipid + 8 AH2 [RHEA:64376]
  CDP-2,3-bis-O-(geranylgeranyl)-sn-glycerol + 8 AH2 = CDP-2,3-bis-O-(phytanyl)-sn-glycerol + 8 A [RHEA:84207]
  archaetidylserine + 8 AH2 = 2,3-bis-O-phytanyl-sn-glycero-3-phospho-L-serine + 8 A [RHEA:84215]
  2,3-bis-O-(phytanyl)-sn-glycerol 1-phosphate + 8 A = 2,3-bis-O-(geranylgeranyl)-sn-glycerol 1-phosphate + 8 AH2 [RHEA:64368]
